Organism: Streptomyces calidiresistens. Proteins placed by automatic annotation (unreviewed entries).

Sub-pathway: GMP from XMP (L-Gln route)
Step 1 of 1: GMP synthase (glutamine-hydrolyzing) (EC 6.3.5.2). Genes: guaA (FOE67_03600, A0A7W3T0E1)
  XMP + L-glutamine + ATP + H2O = GMP + L-glutamate + AMP + diphosphate + 2 H(+) [RHEA:11680]

Pathway: GMP biosynthesis (purine metabolism) in Streptomyces calidiresistens.
